Organism: Actinoplanes philippinensis. Proteins placed by automatic annotation (unreviewed entries).

Sub-pathway: CO(2) and NH(3) from urea (urease route)
Step 1 of 1: urease (EC 3.5.1.5). Genes: ureA (SAMN05421541_10578, A0A1I2F4Y1), ureB (SAMN05421541_10579, A0A1I2F577), ureC (SAMN05421541_10580, A0A1I2F5H3)
  urea + 2 H2O + H(+) = hydrogencarbonate + 2 NH4(+) [RHEA:20557]

Pathway: urea degradation (nitrogen metabolism) in Actinoplanes philippinensis.
